D-alanine biosynthesis in Marinobacter psychrophilus

Class: Amino-acid biosynthesis. Proteins placed by automatic annotation (unreviewed entries).

Sub-pathway: D-alanine from L-alanine
Step 1 of 1: alanine racemase (EC 5.1.1.1). Genes: ABA45_04330 (A0A0H4I1Q3)
  L-alanine = D-alanine [RHEA:20249]
